Synthesis and degradation of ketone bodies in Caenorhabditis elegans
Subsystem of iCEL1273 (Mouse-GEM), a genome-scale metabolic model of Caenorhabditis elegans. It holds 3 reactions and 3 genes.

1. (S)-3-hydroxy-3-methylglutaryl-CoA acetoacetate-lyase (acetyl-CoA-forming)
   Hydroxymethylglutaryl-CoA => Acetyl-CoA + Acetoacetate  (mitochondria)
   Genes: Y71G12B.10
   Note: GENE_LIST: Y71G12B.10
Equation: [m] : hmgcoa = acac + accoa

2. succinyl-CoA:acetoacetate CoA-transferase
   Succinyl-CoA + Acetoacetate <=> Succinate + Acetoacetyl-CoA  (mitochondria)
   Genes: C05C10.3
   Note: GENE_LIST: C05C10.3
Equation: [m] : acac + succoa = aacoa + succ

3. acetyl-CoA:acetoacetyl-CoA C-acetyltransferase (thioester-hydrolysing, carboxymethyl-forming)
   H2O + Acetyl-CoA + Acetoacetyl-CoA => H+ + CoA + Hydroxymethylglutaryl-CoA  (cytosol)
   Genes: hmgs-1
   Note: GENE_LIST: hmgs-1
Equation: [c] : aacoa + accoa + h2o = coa + h + hmgcoa